Pathway: Sulfur relay system - Paracoccus ferrooxidans
KEGG pathway pfeo04122
Organism: Paracoccus ferrooxidans (Prokaryotes > Bacteria > Alphaproteobacteria > Paracoccus)
Projected from a reference pathway through KEGG orthologs, so not all of it need apply to this organism.
Class: Genetic Information Processing > Folding, sorting and degradation

Interactions and regulation (reference wiring, genes placed by orthology)
* E3U26_22595 [iscS] activates sseA.
* moaD activates E3U26_06135 [MOCS2B].

Genes
* mnmA (E3U26_21890): tRNA 2-thiouridine(34) synthase MnmA [K00566; EC 2.8.1.13]
* sseA (E3U26_10770): 3-mercaptopyruvate sulfurtransferase [K01011; EC 2.8.1.1, 2.8.1.2]
* thiS (E3U26_08085): sulfur carrier protein [K03154]
* E3U26_06135: molybdenum cofactor biosynthesis protein MoaE [K03635; EC 2.8.1.12]
* moaD (E3U26_06140): sulfur-carrier protein [K03636]
* moaC (E3U26_11505): cyclic pyranopterin monophosphate synthase MoaC [K03637; EC 4.6.1.17]
* moaA (E3U26_05640): GTP 3',8-cyclase MoaA [K03639; EC 4.1.99.22]
* E3U26_10125: molybdopterin adenylyltransferase [K03831; EC 2.7.7.75]
* E3U26_22595: cysteine desulfurase [K04487; EC 2.8.1.7]
